# Bacterial secretion system - Humidisolicoccus flavus
KEGG pathway hfa03070
Organism: Humidisolicoccus flavus (Prokaryotes > Bacteria > Actinomycetota > Humidisolicoccus)
Genes are placed on KEGG's reference pathway by orthology. The organism may not use every step.
Class: Environmental Information Processing > Membrane transport

Gram-negative bacteria secrete a wide range of proteins whose functions include biogenesis of organelles, such as pilli and flagella, nutrient acquisition, virulence, and efflux of drugs and other toxins. Six distinct secretion systems have been shown to mediate protein export through the inner and outer membranes of Gram-negative bacteria. These pathways are highly conserved throughout the Gram-negative bacterial species. In Gram-positive bacteria, secreted proteins are commonly translocated across the single membrane by the Sec pathway or the two-arginine (Tat) pathway.

## Genes
secD (U2H20_02400): (GenBank) protein translocase subunit SecD [K03072]
secF (U2H20_02405): (GenBank) protein translocase subunit SecF [K03074]
secE (U2H20_10500): (GenBank) preprotein translocase subunit SecE [K03073]
secG (U2H20_02730): (GenBank) preprotein translocase subunit SecG [K03075]
secY (U2H20_07055): (GenBank) preprotein translocase subunit SecY [K03076]
yajC (U2H20_02395): (GenBank) preprotein translocase subunit YajC [K03210]
yidC (U2H20_08255): (GenBank) membrane protein insertase YidC [K03217]
secA (U2H20_05615): (GenBank) preprotein translocase subunit SecA [K03070; EC 7.4.2.8]
ftsY (U2H20_00915): (GenBank) signal recognition particle-docking protein FtsY [K03110]
ffh (U2H20_00925): (GenBank) signal recognition particle protein [K03106; EC 3.6.5.4]
U2H20_02975: twin-arginine translocase TatA/TatE family subunit [K03116]
U2H20_00400: Sec-independent protein translocase TatB [K03117]
tatC (U2H20_02980): (GenBank) twin-arginine translocase subunit TatC [K03118]
